One subsystem of EMBL GEMs Mycobacterium goodii X7B, a genome-scale metabolic model of Mycobacterium goodii X7B: 6 reactions and 4 genes.
The model file names no subsystems; reactions are grouped by the subsystem or pathway that their identifiers have in BiGG, VMH, KEGG or MetaCyc, so a group may be only a fragment of its pathway.

reaction | equation | compartment | EC | gene rule | PMID
Acyl Carrier Protein Synthase | CoA + H2O → 2 H+ + Pantetheine 4'-phosphate + Adenosine 3',5'-bisphosphate | cytosol | 3.6.1.- | WP_049743448.1 | -
Hydroxymethylpyrimidine kinase (CTP) | 4-Amino-5-hydroxymethyl-2-methylpyrimidine + CTP → 4-Amino-2-methyl-5-phosphomethylpyrimidine + CDP + H+ | cytosol | - | WP_049748435.1 | -
Hydroxymethylpyrimidine kinase (UTP) | 4-Amino-5-hydroxymethyl-2-methylpyrimidine + UTP → 4-Amino-2-methyl-5-phosphomethylpyrimidine + H+ + UDP | cytosol | - | WP_049748435.1 | -
Hydroxymethylpyrimidine kinase (GTP) | 4-Amino-5-hydroxymethyl-2-methylpyrimidine + GTP → 4-Amino-2-methyl-5-phosphomethylpyrimidine + GDP + H+ | cytosol | - | WP_049748435.1 | -
2C-methyl-D-erythritol 2,4 cyclodiphosphate dehydratase | 2-C-methyl-D-erythritol 2,4-cyclodiphosphate + H+ + Ferredoxin (reduced form 4:2) → 1-hydroxy-2-methyl-2-(E)-butenyl 4-diphosphate + H2O + Ferredoxin (oxidized form 4:2) | cytosol | - | WP_049747353.1 | -
Phosphopantothenate-cysteine ligase | D-4'-Phosphopantothenate + CTP + L-Cysteine → N-((R)-4-Phosphopantothenoyl)-L-cysteine + CDP + H+ + Phosphate | cytosol | 6.3.2.5 | WP_049746984.1 | -

Genes: WP_049743448.1, WP_049748435.1, WP_049747353.1, WP_049746984.1

Subsystem: Vitamins and Cofactor Biosynthesis